Coenzyme metabolism > iron-sulfur cluster assembly machinery > mitochondrial ISC system > transfer phase > scaffold protein (ISC-A)
Carpinus fangiana, MapMan bin assignment (PLAZA 5.0)

Identifier: 7.11.2.2.1
Parent bin: Coenzyme metabolism > iron-sulfur cluster assembly machinery > mitochondrial ISC system > transfer phase

Genes assigned to this bin (2):
- Cfa025191
- Cfa016601
